Pathway: Butanoate metabolism - Methanothrix thermoacetophila
KEGG pathway mtp00650
Organism: Methanothrix thermoacetophila (Prokaryotes > Archaea > Methanobacteriota > Methanothrix)
Derived from the reference map by orthology, which does not show that the pathway is active here.
Class: Metabolism > Carbohydrate metabolism

Reactions
Acetyl-CoA <=> Acetoacetyl-CoA. 2 Acetyl-CoA <=> CoA + Acetoacetyl-CoA (R00238, EC 2.3.1.9). Catalysed by acetyl-CoA C-acetyltransferase: Mthe_1391.
Acetoacetyl-CoA + Acetyl-CoA => (S)-3-Hydroxy-3-methylglutaryl-CoA. (S)-3-Hydroxy-3-methylglutaryl-CoA + CoA <=> Acetyl-CoA + H2O + Acetoacetyl-CoA (R01978, EC 2.3.3.10). Catalysed by hydroxymethylglutaryl-CoA synthase: Mthe_1390.
Succinate semialdehyde => Succinate. Succinate semialdehyde + NAD+ + H2O <=> Succinate + NADH + H+ (R00713, EC 1.2.1.16). Catalysed by succinate-semialdehyde dehydrogenase / glutarate-semialdehyde dehydrogenase: Mthe_0395.
Succinate semialdehyde => Succinate. Succinate semialdehyde + NADP+ + H2O <=> Succinate + NADPH + H+ (R00714, EC 1.2.1.16, 1.2.1.79). Catalysed by succinate-semialdehyde dehydrogenase / glutarate-semialdehyde dehydrogenase: Mthe_0395.
Pyruvate => (S)-2-Acetolactate. (S)-2-Acetolactate + CO2 <=> 2 Pyruvate (R00226, EC 2.2.1.6). Catalysed by acetolactate synthase I/II/III large subunit: Mthe_0110; acetolactate synthase I/III small subunit: Mthe_0111.
(S)-2-Acetolactate => (R)-Acetoin. (S)-2-Acetolactate <=> (R)-Acetoin + CO2 (R02948, EC 4.1.1.5). Catalysed by acetolactate decarboxylase: Mthe_0909.
Pyruvate => Acetyl-CoA. 2 Reduced ferredoxin + Acetyl-CoA + CO2 + 2 H+ <=> 2 Oxidized ferredoxin + Pyruvate + CoA (R01196, EC 1.2.7.1). Catalysed by pyruvate ferredoxin oxidoreductase alpha subunit: Mthe_1646; pyruvate ferredoxin oxidoreductase beta subunit: Mthe_1645; pyruvate ferredoxin oxidoreductase delta subunit: Mthe_1647; pyruvate ferredoxin oxidoreductase gamma subunit: Mthe_1648.

Compounds on the reference map, across all species
Pyruvate; Acetyl-CoA; L-Glutamate; 2-Oxoglutarate; Succinate; Succinyl-CoA; Fumarate; Methanol; Butanoyl-CoA; Acetoacetate; Acetone; Succinate semialdehyde; Butanoic acid; Acetoacetyl-CoA; 4-Aminobutanoate; (S)-3-Hydroxy-3-methylglutaryl-CoA; (R)-Malate; Diacetyl; (R)-Acetoin; Crotonoyl-CoA; 4-Hydroxybutanoic acid; (R)-3-Hydroxybutanoate; (S)-3-Hydroxybutanoyl-CoA; Maleic acid; Butanal; (S)-Acetoin; Propan-2-ol; Vinylacetyl-CoA; Glutaconyl-1-CoA; Butanoylphosphate; 2-Hydroxyglutarate; (R,R)-Butane-2,3-diol; (S,S)-Butane-2,3-diol; 2-Hydroxyglutaryl-CoA; (R)-3-Hydroxybutanoyl-CoA; (R)-3-((R)-3-Hydroxybutanoyloxy)butanoate; (S)-2-Acetolactate; 1-Butanol; Poly-beta-hydroxybutyrate; 3-Butynoate; 3-Butyn-1-al; 3-Butyn-1-ol; 4-Hydroxybutyryl-CoA; Methyl acetate; meso-2,3-Butanediol; Propane; Butane

Related pathways
Glycolysis / Gluconeogenesis; Citrate cycle (TCA cycle); Alanine, aspartate and glutamate metabolism; Arginine and proline metabolism; Pyruvate metabolism; Vitamin B6 metabolism
